Penicillin and cephalosporin biosynthesis - Roseomonas marmotae
KEGG pathway rmt00311
Organism: Roseomonas marmotae (Prokaryotes > Bacteria > Alphaproteobacteria > Roseomonas)
The steps and any description are KEGG's general ones. This genome's genes are matched to them by orthology.
Only part of this genome's gene assignments is listed here.
Class: Metabolism > Biosynthesis of other secondary metabolites

Penicillins (Penams) and cephalosporins (cephems) are beta-lactam antibiotics containing 6-aminopenicillanate (6-APA) and 7-aminocephalosporanate (7-ACA) nuclei, respectively. 6-APA and 7-ACA are key intermediates for a variety of semisynthetic penicillin and cephalosporin derivatives. Penicillins are produced only by fungi, while cephalosporins (including cephamycins) are produced by fungi and bacteria. Both antibiotics are synthesized from L-2-aminoadipate, L-cysteine and L-valine through a common pathway. It starts with the condensation of these three amino acids by the non-ribosomal peptide synthetase to form the tripeptide delta-(L-2-aminoadipyl)-L-cysteinyl-D-valine (ACV). The linear ACV tripeptide is then converted to bicyclic isopenicillin N by isopenicillin N synthase, in which the beta-lactam ring is formed. Isopenicillin N is the branch point of penicillin and cephalosporin pathways.

## Reactions
  Penicillin => 6-Aminopenicillanate. Penicillin + H2O <=> Carboxylate + 6-Aminopenicillanate (R02170, EC 3.5.1.11). Catalysed by penicillin G amidase: IAI58_09420, IAI58_10710.
  Penicillin => Penicilloic acid. Penicillin + H2O <=> Penicilloic acid (R06363, EC 3.5.2.6). Catalysed by beta-lactamase class A: bla (IAI58_16305).
